RNA processing > messenger ribonucleoparticle (mRNP) export > mRNP remodeling
Lonicera japonica, MapMan bin assignment (PLAZA 5.0)

Identifier: 16.10.3
Parent bin: RNA processing > messenger ribonucleoparticle (mRNP) export
Child terms with annotated genes: RNA processing > messenger ribonucleoparticle (mRNP) export > mRNP remodeling > ATP-dependent helicase (DBP5/LOS4) (1); RNA processing > messenger ribonucleoparticle (mRNP) export > mRNP remodeling > LOS4 helicase-regulatory factor (GLE1) (3); RNA processing > messenger ribonucleoparticle (mRNP) export > mRNP remodeling > regulatory factor (LNO1) (2)

RNA processing > messenger ribonucleoparticle (mRNP) export > mRNP remodeling > ATP-dependent helicase (DBP5/LOS4) (1):
Lj1C159G2

RNA processing > messenger ribonucleoparticle (mRNP) export > mRNP remodeling > LOS4 helicase-regulatory factor (GLE1) (3):
Lj3A151T24, Lj3A151T25, Lj6A815G40

RNA processing > messenger ribonucleoparticle (mRNP) export > mRNP remodeling > regulatory factor (LNO1) (2):
- Lj2A889T20
- Lj2A889G19
